MapMan bin: Protein biosynthesis > cytosolic ribosome > small subunit (SSU) > SSU proteome
Species: Arabidopsis thaliana
Database: MapMan bin assignment (Mercator4 X4, Ensembl Plants 39)
Identifier: 17.1.2.1
Parent bin: Protein biosynthesis > cytosolic ribosome > small subunit (SSU)
Child terms with annotated genes: Protein biosynthesis > cytosolic ribosome > small subunit (SSU) > SSU proteome > RPSa component (2); Protein biosynthesis > cytosolic ribosome > small subunit (SSU) > SSU proteome > RPS2 component (4); Protein biosynthesis > cytosolic ribosome > small subunit (SSU) > SSU proteome > RPS3 component (2); Protein biosynthesis > cytosolic ribosome > small subunit (SSU) > SSU proteome > RPS4 component (2); Protein biosynthesis > cytosolic ribosome > small subunit (SSU) > SSU proteome > RPS5 component (2); Protein biosynthesis > cytosolic ribosome > small subunit (SSU) > SSU proteome > RPS6 component (2); Protein biosynthesis > cytosolic ribosome > small subunit (SSU) > SSU proteome > RPS7 component (3); Protein biosynthesis > cytosolic ribosome > small subunit (SSU) > SSU proteome > RPS9 component (1); Protein biosynthesis > cytosolic ribosome > small subunit (SSU) > SSU proteome > RPS10 component (3); Protein biosynthesis > cytosolic ribosome > small subunit (SSU) > SSU proteome > RPS11 component (1); Protein biosynthesis > cytosolic ribosome > small subunit (SSU) > SSU proteome > RPS12 component (2); Protein biosynthesis > cytosolic ribosome > small subunit (SSU) > SSU proteome > RPS13 component (2); Protein biosynthesis > cytosolic ribosome > small subunit (SSU) > SSU proteome > RPS14 component (2); Protein biosynthesis > cytosolic ribosome > small subunit (SSU) > SSU proteome > RPS15 component (7); Protein biosynthesis > cytosolic ribosome > small subunit (SSU) > SSU proteome > RPS15a component (5); Protein biosynthesis > cytosolic ribosome > small subunit (SSU) > SSU proteome > RPS16 component (2); Protein biosynthesis > cytosolic ribosome > small subunit (SSU) > SSU proteome > RPS17 component (4); Protein biosynthesis > cytosolic ribosome > small subunit (SSU) > SSU proteome > RPS18 component (3); Protein biosynthesis > cytosolic ribosome > small subunit (SSU) > SSU proteome > RPS19 component (2); Protein biosynthesis > cytosolic ribosome > small subunit (SSU) > SSU proteome > RPS20 component (3); Protein biosynthesis > cytosolic ribosome > small subunit (SSU) > SSU proteome > RPS21 component (2); Protein biosynthesis > cytosolic ribosome > small subunit (SSU) > SSU proteome > RPS23 component (1); Protein biosynthesis > cytosolic ribosome > small subunit (SSU) > SSU proteome > RPS24 component (2); Protein biosynthesis > cytosolic ribosome > small subunit (SSU) > SSU proteome > RPS25 component (4); Protein biosynthesis > cytosolic ribosome > small subunit (SSU) > SSU proteome > RPS26 component (2); Protein biosynthesis > cytosolic ribosome > small subunit (SSU) > SSU proteome > RPS27 component (4); Protein biosynthesis > cytosolic ribosome > small subunit (SSU) > SSU proteome > RPS27a component (3); Protein biosynthesis > cytosolic ribosome > small subunit (SSU) > SSU proteome > RPS28 component (3); Protein biosynthesis > cytosolic ribosome > small subunit (SSU) > SSU proteome > RPS29 component (3); Protein biosynthesis > cytosolic ribosome > small subunit (SSU) > SSU proteome > RPS30 component (3); Protein biosynthesis > cytosolic ribosome > small subunit (SSU) > SSU proteome > RACK1 associated component (2)

Protein biosynthesis > cytosolic ribosome > small subunit (SSU) > SSU proteome > RPSa component (2):
- RPSAb (40s ribosomal protein SA B)
- P40 (40s ribosomal protein SA)

Protein biosynthesis > cytosolic ribosome > small subunit (SSU) > SSU proteome > RPS2 component (4):
AT1G58684, AT1G58983, AT1G59359, AT2G41840

Protein biosynthesis > cytosolic ribosome > small subunit (SSU) > SSU proteome > RPS3 component (2):
- AT2G31610 (Ribosomal protein S3 family protein)
- AT3G53870 (Ribosomal protein S3 family protein)

Protein biosynthesis > cytosolic ribosome > small subunit (SSU) > SSU proteome > RPS4 component (2):
- AT2G17360 (Ribosomal protein S4 (RPS4A) family protein)
- AT5G07090 (Ribosomal protein S4 (RPS4A) family protein)

Protein biosynthesis > cytosolic ribosome > small subunit (SSU) > SSU proteome > RPS5 component (2):
RPS5B, RPS5A

Protein biosynthesis > cytosolic ribosome > small subunit (SSU) > SSU proteome > RPS6 component (2):
- RPS6
- EMB3010 (Ribosomal protein S6e)

Protein biosynthesis > cytosolic ribosome > small subunit (SSU) > SSU proteome > RPS7 component (3):
- AT3G02560 (Ribosomal protein S7e family protein)
- AT1G48830 (Ribosomal protein S7e family protein)
- AT5G16130 (Ribosomal protein S7e family protein)

Protein biosynthesis > cytosolic ribosome > small subunit (SSU) > SSU proteome > RPS9 component (1):
AT5G15750

Protein biosynthesis > cytosolic ribosome > small subunit (SSU) > SSU proteome > RPS10 component (3):
- AT4G25740 (RNA binding Plectin/S10 domain-containing protein)
- AT5G52650 (RNA binding Plectin/S10 domain-containing protein)
- RPS10B (RNA binding Plectin/S10 domain-containing protein)

Protein biosynthesis > cytosolic ribosome > small subunit (SSU) > SSU proteome > RPS11 component (1):
AT4G30800

Protein biosynthesis > cytosolic ribosome > small subunit (SSU) > SSU proteome > RPS12 component (2):
- AT1G15930 (Ribosomal protein L7Ae/L30e/S12e/Gadd45 family protein)
- AT2G32060 (Ribosomal protein L7Ae/L30e/S12e/Gadd45 family protein)

Protein biosynthesis > cytosolic ribosome > small subunit (SSU) > SSU proteome > RPS13 component (2):
- AT3G60770 (Ribosomal protein S13/S15)
- RPS13A (ribosomal protein S13A)

Protein biosynthesis > cytosolic ribosome > small subunit (SSU) > SSU proteome > RPS14 component (2):
AT2G36160, AT3G11510

Protein biosynthesis > cytosolic ribosome > small subunit (SSU) > SSU proteome > RPS15 component (7):
- AT1G33850 (Ribosomal protein S19 family protein)
- AT5G09490 (Ribosomal protein S19 family protein)
- AT5G09500 (Ribosomal protein S19 family protein)
- AT5G09510 (Ribosomal protein S19 family protein)
- AT5G43640 (Ribosomal protein S19 family protein)
- AT5G63070 (Ribosomal protein S19 family protein)
- RPS15 (cytosolic ribosomal protein S15)

Protein biosynthesis > cytosolic ribosome > small subunit (SSU) > SSU proteome > RPS15a component (5):
- AT2G39590 (40S ribosomal protein S15a)
- RPS15A (ribosomal protein S15A)
- rps15ab (ribosomal protein S15A B)
- RPS15AD (ribosomal protein S15A D)
- rps15ae (ribosomal protein S15A E)

Protein biosynthesis > cytosolic ribosome > small subunit (SSU) > SSU proteome > RPS16 component (2):
AT5G18380, AT3G04230

Protein biosynthesis > cytosolic ribosome > small subunit (SSU) > SSU proteome > RPS17 component (4):
AT5G04800, AT3G10610, AT2G04390, AT2G05220

Protein biosynthesis > cytosolic ribosome > small subunit (SSU) > SSU proteome > RPS18 component (3):
AT1G34030 PFL RPS18C

Protein biosynthesis > cytosolic ribosome > small subunit (SSU) > SSU proteome > RPS19 component (2):
AT5G15520, AT3G02080

Protein biosynthesis > cytosolic ribosome > small subunit (SSU) > SSU proteome > RPS20 component (3):
AT5G62300, AT3G45030, AT3G47370

Protein biosynthesis > cytosolic ribosome > small subunit (SSU) > SSU proteome > RPS21 component (2):
AT3G53890 AT5G27700

Protein biosynthesis > cytosolic ribosome > small subunit (SSU) > SSU proteome > RPS23 component (1):
- AT3G09680 (Ribosomal protein S12/S23 family protein)

Protein biosynthesis > cytosolic ribosome > small subunit (SSU) > SSU proteome > RPS24 component (2):
- AT3G04920 (Ribosomal protein S24e family protein)
- AT5G28060 (Ribosomal protein S24e family protein)

Protein biosynthesis > cytosolic ribosome > small subunit (SSU) > SSU proteome > RPS25 component (4):
AT4G39200, AT4G34555, AT2G16360, AT2G21580

Protein biosynthesis > cytosolic ribosome > small subunit (SSU) > SSU proteome > RPS26 component (2):
- AT2G40510 (Ribosomal protein S26e family protein)
- AT2G40590 (Ribosomal protein S26e family protein)

Protein biosynthesis > cytosolic ribosome > small subunit (SSU) > SSU proteome > RPS27 component (4):
AT3G61111 AT5G47930 AT2G45710 RS27A

Protein biosynthesis > cytosolic ribosome > small subunit (SSU) > SSU proteome > RPS27a component (3):
AT1G23410, UBQ5, UBQ6

Protein biosynthesis > cytosolic ribosome > small subunit (SSU) > SSU proteome > RPS28 component (3):
- AT3G10090 (Nucleic acid-binding, OB-fold-like protein)
- RPS28 (ribosomal protein S28)
- AT5G03850 (Nucleic acid-binding, OB-fold-like protein)

Protein biosynthesis > cytosolic ribosome > small subunit (SSU) > SSU proteome > RPS29 component (3):
AT4G33865 AT3G43980 AT3G44010

Protein biosynthesis > cytosolic ribosome > small subunit (SSU) > SSU proteome > RPS30 component (3):
AT2G19750 AT4G29390 AT5G56670

Protein biosynthesis > cytosolic ribosome > small subunit (SSU) > SSU proteome > RACK1 associated component (2):
ATARCA, RACK1C_AT
